A KEGG organism pathway
Organism: Pseudomonas corrugata (Prokaryotes > Bacteria > other Gammaproteobacteria > Pseudomonas)
Derived from the reference map by orthology, which does not show that the pathway is active here.
Only part of this genome's gene assignments is listed here.

Reaction sequence 1:
Step 1: Pyruvate + Thiamin diphosphate => 2-(alpha-Hydroxyethyl)thiamine diphosphate. Pyruvate + Thiamin diphosphate <=> 2-(alpha-Hydroxyethyl)thiamine diphosphate + CO2 (R00014, EC 1.2.4.1). Catalysed by pyruvate dehydrogenase E1 component: aceE (AXG94_17615).
Step 2: 2-(alpha-Hydroxyethyl)thiamine diphosphate + Enzyme N6-(lipoyl)lysine <=> [Dihydrolipoyllysine-residue acetyltransferase] S-acetyldihydrolipoyllysine + Thiamin diphosphate (R03270, EC 1.2.4.1). Catalysed by pyruvate dehydrogenase E1 component: aceE.
Step 3: [Dihydrolipoyllysine-residue acetyltransferase] S-acetyldihydrolipoyllysine => Acetyl-CoA + Enzyme N6-(dihydrolipoyl)lysine. Acetyl-CoA + Enzyme N6-(dihydrolipoyl)lysine <=> CoA + [Dihydrolipoyllysine-residue acetyltransferase] S-acetyldihydrolipoyllysine (R02569, EC 2.3.1.12). Catalysed by pyruvate dehydrogenase E2 component (dihydrolipoyllysine-residue acetyltransferase): AXG94_01195, AXG94_17610.
Alternative to steps 1-3: Pyruvate => Acetyl-CoA. Pyruvate + CoA + NAD+ <=> Acetyl-CoA + CO2 + NADH + H+ (R00209, EC 1.2.1.104). Catalysed by pyruvate dehydrogenase E1 component: aceE; dihydrolipoyl dehydrogenase: AXG94_04500, AXG94_07550; pyruvate dehydrogenase E2 component (dihydrolipoyllysine-residue acetyltransferase): AXG94_01195, AXG94_17610.
Step 4: Enzyme N6-(dihydrolipoyl)lysine <=> Enzyme N6-(lipoyl)lysine. Enzyme N6-(dihydrolipoyl)lysine + NAD+ <=> Enzyme N6-(lipoyl)lysine + NADH + H+ (R07618, EC 1.8.1.4). Catalysed by dihydrolipoyl dehydrogenase: AXG94_04500, AXG94_07550.

Reaction sequence 2:
Step 1: Octanoyl-[acp] => [Lipoyl-carrier protein E2]-N6-octanoyl-L-lysine. Octanoyl-[acp] + Lipoyl-carrier protein E2 <=> [Lipoyl-carrier protein E2]-N6-octanoyl-L-lysine + Acyl-carrier protein (R12427, EC 2.3.1.181). Catalysed by lipoyl(octanoyl) transferase: AXG94_11630.
Step 2: [Lipoyl-carrier protein E2]-N6-octanoyl-L-lysine => Enzyme N6-(dihydrolipoyl)lysine. [Lipoyl-carrier protein E2]-N6-octanoyl-L-lysine + [Fe-S] cluster scaffold protein carrying a [4Fe-4S]2+ cluster + 2 S-Adenosyl-L-methionine + 2 Reduced [2Fe-2S] ferredoxin + 8 H+ <=> Enzyme N6-(dihydrolipoyl)lysine + [Fe-S] cluster scaffold protein + 2 Hydrogen sulfide + 4 Fe2+ + 2 L-Methionine + 2 5'-Deoxyadenosine + 2 Oxidized [2Fe-2S] ferredoxin (R12423, EC 2.8.1.8). Catalysed by lipoyl synthase: AXG94_11625.
Step 3: From the substrate of step 1: Octanoyl-[acp] => [Glycine cleavage system H]-N6-octanoyl-L-lysine. Octanoyl-[acp] + Glycine cleavage system H <=> [Glycine cleavage system H]-N6-octanoyl-L-lysine + Acyl-carrier protein (R12428, EC 2.3.1.181). Catalysed by lipoyl(octanoyl) transferase: AXG94_11630.
Step 4: [Glycine cleavage system H]-N6-octanoyl-L-lysine => Dihydrolipoylprotein. [Glycine cleavage system H]-N6-octanoyl-L-lysine + [Fe-S] cluster scaffold protein carrying a [4Fe-4S]2+ cluster + 2 S-Adenosyl-L-methionine + 2 Reduced [2Fe-2S] ferredoxin + 8 H+ <=> Dihydrolipoylprotein + [Fe-S] cluster scaffold protein + 2 Hydrogen sulfide + 4 Fe2+ + 2 L-Methionine + 2 5'-Deoxyadenosine + 2 Oxidized [2Fe-2S] ferredoxin (R12424, EC 2.8.1.8). Catalysed by lipoyl synthase: AXG94_11625.

Reaction sequence 3:
Step 1: Glycine + Lipoylprotein <=> [Protein]-S8-aminomethyldihydrolipoyllysine + CO2 (R03425, EC 1.4.4.2). Catalysed by glycine cleavage system P protein (glycine dehydrogenase): AXG94_09030.
Step 2: [Protein]-S8-aminomethyldihydrolipoyllysine + Tetrahydrofolate <=> Dihydrolipoylprotein + 5,10-Methylenetetrahydrofolate + Ammonia (R04125, EC 2.1.2.10). Catalysed by glycine cleavage system T protein (aminomethyltransferase): gcvT (AXG94_09040), AXG94_13965.
Step 3: Dihydrolipoylprotein <=> Lipoylprotein. Dihydrolipoylprotein + NAD+ <=> Lipoylprotein + NADH + H+ (R03815, EC 1.8.1.4). Catalysed by dihydrolipoyl dehydrogenase: AXG94_04500, AXG94_07550.
Step 4: From the substrate of step 2: Glycine + Tetrahydrofolate => Ammonia + 5,10-Methylenetetrahydrofolate. Glycine + Tetrahydrofolate + NAD+ <=> 5,10-Methylenetetrahydrofolate + Ammonia + CO2 + NADH + H+ (R01221, EC 1.4.1.27). Catalysed by glycine cleavage system P protein (glycine dehydrogenase): AXG94_09030; dihydrolipoyl dehydrogenase: AXG94_04500, AXG94_07550; glycine cleavage system T protein (aminomethyltransferase): gcvT, AXG94_13965; glycine cleavage system H protein: AXG94_09025, AXG94_13960.

Further reactions:
Links Enzyme N6-(dihydrolipoyl)lysine + 2-Methylpropanoyl-CoA and [Dihydrolipoyllysine-residue (2-methylpropanoyl)transferase] S-(2-methylpropanoyl)dihydrolipoyllysine. 2-Methylpropanoyl-CoA + Enzyme N6-(dihydrolipoyl)lysine <=> CoA + [Dihydrolipoyllysine-residue (2-methylpropanoyl)transferase] S-(2-methylpropanoyl)dihydrolipoyllysine (R02662, EC 2.3.1.168). Catalysed by 2-oxoisovalerate dehydrogenase E2 component (dihydrolipoyl transacylase): AXG94_04495.
Links Enzyme N6-(dihydrolipoyl)lysine + (S)-2-Methylbutanoyl-CoA and [Dihydrolipoyllysine-residue (2-methylpropanoyl)transferase] S-(2-methylbutanoyl)dihydrolipoyllysine. (S)-2-Methylbutanoyl-CoA + Enzyme N6-(dihydrolipoyl)lysine <=> CoA + [Dihydrolipoyllysine-residue (2-methylpropanoyl)transferase] S-(2-methylbutanoyl)dihydrolipoyllysine (R03174, EC 2.3.1.168). Catalysed by 2-oxoisovalerate dehydrogenase E2 component (dihydrolipoyl transacylase): AXG94_04495.
Links Enzyme N6-(dihydrolipoyl)lysine + 3-Methylbutanoyl-CoA and [Dihydrolipoyllysine-residue (2-methylpropanoyl)transferase] S-(3-methylbutanoyl)dihydrolipoyllysine. 3-Methylbutanoyl-CoA + Enzyme N6-(dihydrolipoyl)lysine <=> CoA + [Dihydrolipoyllysine-residue (2-methylpropanoyl)transferase] S-(3-methylbutanoyl)dihydrolipoyllysine (R04097, EC 2.3.1.168). Catalysed by 2-oxoisovalerate dehydrogenase E2 component (dihydrolipoyl transacylase): AXG94_04495.
Links Thiamin diphosphate + 3-Methyl-2-oxobutanoic acid and 2-Methyl-1-hydroxypropyl-ThPP. 3-Methyl-2-oxobutanoic acid + Thiamin diphosphate <=> 2-Methyl-1-hydroxypropyl-ThPP + CO2 (R07599, EC 1.2.4.4). Catalysed by 2-oxoisovalerate dehydrogenase E1 component subunit alpha: AXG94_04485.
Links 2-Methyl-1-hydroxypropyl-ThPP + Enzyme N6-(lipoyl)lysine and Thiamin diphosphate + [Dihydrolipoyllysine-residue (2-methylpropanoyl)transferase] S-(2-methylpropanoyl)dihydrolipoyllysine. 2-Methyl-1-hydroxypropyl-ThPP + Enzyme N6-(lipoyl)lysine <=> [Dihydrolipoyllysine-residue (2-methylpropanoyl)transferase] S-(2-methylpropanoyl)dihydrolipoyllysine + Thiamin diphosphate (R07600, EC 1.2.4.4). Catalysed by 2-oxoisovalerate dehydrogenase E1 component subunit alpha: AXG94_04485.
Links Thiamin diphosphate + 4-Methyl-2-oxopentanoate and 3-Methyl-1-hydroxybutyl-ThPP. 4-Methyl-2-oxopentanoate + Thiamin diphosphate <=> 3-Methyl-1-hydroxybutyl-ThPP + CO2 (R07601, EC 1.2.4.4). Catalysed by 2-oxoisovalerate dehydrogenase E1 component subunit alpha: AXG94_04485.
Links 3-Methyl-1-hydroxybutyl-ThPP + Enzyme N6-(lipoyl)lysine and Thiamin diphosphate + [Dihydrolipoyllysine-residue (2-methylpropanoyl)transferase] S-(3-methylbutanoyl)dihydrolipoyllysine. 3-Methyl-1-hydroxybutyl-ThPP + Enzyme N6-(lipoyl)lysine <=> [Dihydrolipoyllysine-residue (2-methylpropanoyl)transferase] S-(3-methylbutanoyl)dihydrolipoyllysine + Thiamin diphosphate (R07602, EC 1.2.4.4). Catalysed by 2-oxoisovalerate dehydrogenase E1 component subunit alpha: AXG94_04485.
Links Thiamin diphosphate + (S)-3-Methyl-2-oxopentanoic acid and 2-Methyl-1-hydroxybutyl-ThPP. (S)-3-Methyl-2-oxopentanoic acid + Thiamin diphosphate <=> 2-Methyl-1-hydroxybutyl-ThPP + CO2 (R07603, EC 1.2.4.4). Catalysed by 2-oxoisovalerate dehydrogenase E1 component subunit alpha: AXG94_04485.
Links 2-Methyl-1-hydroxybutyl-ThPP + Enzyme N6-(lipoyl)lysine and Thiamin diphosphate + [Dihydrolipoyllysine-residue (2-methylpropanoyl)transferase] S-(2-methylbutanoyl)dihydrolipoyllysine. 2-Methyl-1-hydroxybutyl-ThPP + Enzyme N6-(lipoyl)lysine <=> [Dihydrolipoyllysine-residue (2-methylpropanoyl)transferase] S-(2-methylbutanoyl)dihydrolipoyllysine + Thiamin diphosphate (R07604, EC 1.2.4.4). Catalysed by 2-oxoisovalerate dehydrogenase E1 component subunit alpha: AXG94_04485.

The pathway described above: Lipoic acid metabolism - Pseudomonas corrugata
KEGG pathway pcg00785
Class: Metabolism > Metabolism of cofactors and vitamins

Modules complete in this genome:
Glycine cleavage system (M00621)
Pyruvate oxidation, pyruvate => acetyl-CoA (M00307)
Lipoic acid biosynthesis, plants and bacteria, octanoyl-ACP => dihydrolipoyl-E2/H (M00881)
